A KEGG organism pathway
Organism: Anolis sagrei ordinatus (Brown anole) (Eukaryotes > Animals > Reptiles > Squamata)
Genes are placed on KEGG's reference pathway by orthology. The organism may not use every step.

[Reactions]
  1-Methylxanthine => 1-Methyluric acid. 1-Methylxanthine + H2O + Oxygen <=> 1-Methyluric acid + Hydrogen peroxide (R07942, EC 1.17.3.2). Catalysed by xanthine dehydrogenase/oxidase: XDH (132761355).
  1,3,7-Trimethyluric acid => 3,6,8-Trimethylallantoin. 1,3,7-Trimethyluric acid + Oxygen + 2 H2O <=> 3,6,8-Trimethylallantoin + CO2 + Hydrogen peroxide (R07981, EC 1.7.3.3). Catalysed by urate oxidase: 132774080.
  1,7-Dimethylxanthine <=> 5-Acetylamino-6-formylamino-3-methyluracil (R07940, EC 2.3.1.5). Catalysed by arylamine N-acetyltransferase: 132782918.
  1,7-Dimethylxanthine => 1,7-Dimethyluric acid. 1,7-Dimethylxanthine + Oxygen + H2O <=> 1,7-Dimethyluric acid + Hydrogen peroxide (R07977, EC 1.17.3.2). Catalysed by xanthine dehydrogenase/oxidase: XDH.
  Theobromine => 3,7-Dimethyluric acid. Theobromine + H2O + Oxygen <=> 3,7-Dimethyluric acid + Hydrogen peroxide (R07978, EC 1.17.3.2). Catalysed by xanthine dehydrogenase/oxidase: XDH.
  7-Methylxanthine => 7-Methyluric acid. 7-Methylxanthine + Oxygen + H2O <=> 7-Methyluric acid + Hydrogen peroxide (R07979, EC 1.17.3.2). Catalysed by xanthine dehydrogenase/oxidase: XDH.

Name of this pathway: Caffeine metabolism - Anolis sagrei ordinatus (Brown anole)
KEGG pathway asao00232
Class: Metabolism > Biosynthesis of other secondary metabolites
